L-arabinan degradation in Pedobacter psychroterrae

Class: Glycan metabolism. Proteins placed by automatic annotation (unreviewed entries).

Other members. Genes: EZ437_04700 (A0A4R0NW56)
